# Naphthalene degradation - Paenibacillus nitricinens
KEGG pathway pnj00626
Organism: Paenibacillus nitricinens (Prokaryotes > Bacteria > Bacilli > Paenibacillus)
The steps and any description are KEGG's general ones. This genome's genes are matched to them by orthology.
Only part of this genome's gene assignments is listed here.
Class: Metabolism > Xenobiotics biodegradation and metabolism

Reactions:
1-Hydroxymethylnaphthalene => 1-Naphthaldehyde. 1-Hydroxymethylnaphthalene + NAD+ <=> 1-Naphthaldehyde + NADH + H+ (R06917, EC 1.1.1.1). Catalysed by acetaldehyde dehydrogenase / alcohol dehydrogenase: adhE (ACN6KS_21595).
(2-Naphthyl)methanol => 2-Naphthaldehyde. (2-Naphthyl)methanol + NAD+ <=> 2-Naphthaldehyde + NADH + H+ (R06927, EC 1.1.1.1). Catalysed by acetaldehyde dehydrogenase / alcohol dehydrogenase: adhE.
